L-arabinose degradation via L-ribulose in Arthrobacter crusticola

Class: Carbohydrate degradation. Proteins placed by automatic annotation (unreviewed entries).

Sub-pathway: D-xylulose 5-phosphate from L-arabinose (bacterial route)
Step 1 of 3: L-arabinose isomerase (EC 5.3.1.4). Genes: araA (E2F48_13245, A0A4R5TUN5)
  beta-L-arabinopyranose = L-ribulose [RHEA:14821]
Step 2 of 3: ribulokinase (EC 2.7.1.16). Genes: araB (E2F48_13235, A0A4R5TUM8)
  L-ribulose + ATP = L-ribulose 5-phosphate + ADP + H(+) [RHEA:22072]
  D-ribulose + ATP = D-ribulose 5-phosphate + ADP + H(+) [RHEA:17601]
